Valine, leucine and isoleucine biosynthesis - Arsenophonus apicola ArsBeeUS
KEGG pathway aet00290
Organism: Arsenophonus apicola ArsBeeUS (Prokaryotes > Bacteria > Enterobacteria > Arsenophonus)
Genes are placed on KEGG's reference pathway by orthology. The organism may not use every step.
Only part of this genome's gene assignments is listed here.
Class: Metabolism > Amino acid metabolism

## Valine/isoleucine biosynthesis, pyruvate => valine / 2-oxobutanoate => isoleucine (module M00019, complete in this genome)
Step 1: Pyruvate => (S)-2-Acetolactate. (S)-2-Acetolactate + CO2 <=> 2 Pyruvate (R00226, EC 2.2.1.6). Catalysed by acetolactate synthase I/II/III large subunit: ilvG (LDL57_00865); acetolactate synthase II small subunit: ilvM (LDL57_00870).
Step 2: (S)-2-Acetolactate <=> 3-Hydroxy-3-methyl-2-oxobutanoic acid (R05071, EC 1.1.1.86). Catalysed by ketol-acid reductoisomerase: ilvC (LDL57_00895).
Step 3: 3-Hydroxy-3-methyl-2-oxobutanoic acid <=> (R)-2,3-Dihydroxy-3-methylbutanoate. (R)-2,3-Dihydroxy-3-methylbutanoate + NADP+ <=> 3-Hydroxy-3-methyl-2-oxobutanoic acid + NADPH + H+ (R04440, EC 1.1.1.86). Catalysed by ketol-acid reductoisomerase: ilvC.
- Alternative to steps 2-3: (S)-2-Acetolactate => (R)-2,3-Dihydroxy-3-methylbutanoate. (R)-2,3-Dihydroxy-3-methylbutanoate + NADP+ <=> (S)-2-Acetolactate + NADPH + H+ (R04439, EC 1.1.1.86). Catalysed by ketol-acid reductoisomerase: ilvC.
Step 4: (R)-2,3-Dihydroxy-3-methylbutanoate => 3-Methyl-2-oxobutanoic acid. (R)-2,3-Dihydroxy-3-methylbutanoate <=> 3-Methyl-2-oxobutanoic acid + H2O (R04441, EC 4.2.1.9). Catalysed by dihydroxy-acid dehydratase: ilvD (LDL57_00880).
Step 5: 3-Methyl-2-oxobutanoic acid => L-Valine. L-Valine + 2-Oxoglutarate <=> 3-Methyl-2-oxobutanoic acid + L-Glutamate (R01214, EC 2.6.1.42). Catalysed by branched-chain amino acid aminotransferase: LDL57_00875.
Step 6: New starting compound: 2-Oxobutanoate => (S)-2-Aceto-2-hydroxybutanoate. Pyruvate + 2-Oxobutanoate <=> (S)-2-Aceto-2-hydroxybutanoate + CO2 (R08648, EC 2.2.1.6). Catalysed by acetolactate synthase I/II/III large subunit: ilvG; acetolactate synthase II small subunit: ilvM.
Step 7: (S)-2-Aceto-2-hydroxybutanoate <=> (R)-3-Hydroxy-3-methyl-2-oxopentanoate (R05069, EC 1.1.1.86). Catalysed by ketol-acid reductoisomerase: ilvC.
Step 8: (R)-3-Hydroxy-3-methyl-2-oxopentanoate <=> (R)-2,3-Dihydroxy-3-methylpentanoate. (R)-2,3-Dihydroxy-3-methylpentanoate + NADP+ <=> (R)-3-Hydroxy-3-methyl-2-oxopentanoate + NADPH + H+ (R05068, EC 1.1.1.86). Catalysed by ketol-acid reductoisomerase: ilvC.
Step 9: (R)-2,3-Dihydroxy-3-methylpentanoate => (S)-3-Methyl-2-oxopentanoic acid. (R)-2,3-Dihydroxy-3-methylpentanoate <=> (S)-3-Methyl-2-oxopentanoic acid + H2O (R05070, EC 4.2.1.9). Catalysed by dihydroxy-acid dehydratase: ilvD.
Step 10: (S)-3-Methyl-2-oxopentanoic acid => L-Isoleucine. L-Isoleucine + 2-Oxoglutarate <=> (S)-3-Methyl-2-oxopentanoic acid + L-Glutamate (R02199, EC 2.6.1.42). Catalysed by branched-chain amino acid aminotransferase: LDL57_00875.

## Leucine biosynthesis, 2-oxoisovalerate => 2-oxoisocaproate (module M00432, complete in this genome)
Step 1: 3-Methyl-2-oxobutanoic acid + Acetyl-CoA => alpha-Isopropylmalate. alpha-Isopropylmalate + CoA <=> Acetyl-CoA + 3-Methyl-2-oxobutanoic acid + H2O (R01213, EC 2.3.3.13). Catalysed by 2-isopropylmalate synthase: leuA (LDL57_12185).
Step 2: alpha-Isopropylmalate <=> (2R,3S)-3-Isopropylmalate. alpha-Isopropylmalate <=> 2-Isopropylmaleate + H2O (R03968, EC 4.2.1.33). Catalysed by 3-isopropylmalate/(R)-2-methylmalate dehydratase large subunit: leuC (LDL57_12195); 3-isopropylmalate/(R)-2-methylmalate dehydratase small subunit: leuD (LDL57_12200). Then: (2R,3S)-3-Isopropylmalate <=> 2-Isopropylmaleate + H2O (R04001, EC 4.2.1.33). Catalysed by 3-isopropylmalate/(R)-2-methylmalate dehydratase large subunit: leuC; 3-isopropylmalate/(R)-2-methylmalate dehydratase small subunit: leuD.
Step 3: (2R,3S)-3-Isopropylmalate => 4-Methyl-2-oxopentanoate. (2R,3S)-3-Isopropylmalate + NAD+ <=> (2S)-2-Isopropyl-3-oxosuccinate + NADH + H+ (R04426, EC 1.1.1.85). Catalysed by 3-isopropylmalate dehydrogenase: leuB (LDL57_12190). Then: 4-Methyl-2-oxopentanoate + CO2 <=> (2S)-2-Isopropyl-3-oxosuccinate (R01652). Non-enzymatic.

## Isoleucine biosynthesis, pyruvate => 2-oxobutanoate (module M00535, partly present)
Step 1: Pyruvate => (R)-2-Methylmalate. Reaction R07399.
Step 2: (R)-2-Methylmalate => 2-Methylmaleate. (R)-2-Methylmalate <=> 2-Methylmaleate + H2O (R03896, EC 4.2.1.35). Catalysed by 3-isopropylmalate/(R)-2-methylmalate dehydratase large subunit: leuC; 3-isopropylmalate/(R)-2-methylmalate dehydratase small subunit: leuD.
Step 3: 2-Methylmaleate => D-erythro-3-Methylmalate. 2-Methylmaleate + H2O <=> D-erythro-3-Methylmalate (R03898, EC 4.2.1.35). Catalysed by 3-isopropylmalate/(R)-2-methylmalate dehydratase large subunit: leuC; 3-isopropylmalate/(R)-2-methylmalate dehydratase small subunit: leuD.
Step 4: D-erythro-3-Methylmalate => 2-Oxobutanoate. 2-Oxobutanoate + CO2 + NADH + H+ <=> D-erythro-3-Methylmalate + NAD+ (R00994, EC 1.1.1.85). Catalysed by 3-isopropylmalate dehydrogenase: leuB.

## Further reactions
- L-Threonine => 2-Oxobutanoate. L-Threonine <=> 2-Oxobutanoate + Ammonia (R00996, EC 4.3.1.19). Catalysed by threonine dehydratase: ilvA (LDL57_00885).
- 3-Methyl-2-oxobutanoic acid <=> L-Valine. L-Valine + Pyruvate <=> 3-Methyl-2-oxobutanoic acid + L-Alanine (R01215, EC 2.6.1.66). Catalysed by valine--pyruvate aminotransferase: LDL57_15090; alanine-synthesizing transaminase: LDL57_05335.
- L-Leucine <=> 4-Methyl-2-oxopentanoate. L-Leucine + 2-Oxoglutarate <=> 4-Methyl-2-oxopentanoate + L-Glutamate (R01090, EC 2.6.1.42). Catalysed by branched-chain amino acid aminotransferase: LDL57_00875.

## Modules complete in this genome
- Valine/isoleucine biosynthesis, pyruvate => valine / 2-oxobutanoate => isoleucine (M00019)
- Isoleucine biosynthesis, threonine => 2-oxobutanoate => isoleucine (M00570)
- Leucine biosynthesis, 2-oxoisovalerate => 2-oxoisocaproate (M00432)
